Pathway: RNA degradation - Caldicellulosiruptor obsidiansis
KEGG pathway cob03018
Organism: Caldicellulosiruptor obsidiansis (Prokaryotes > Bacteria > other Bacillota > Caldicellulosiruptor)
Derived from the reference map by orthology, which does not show that the pathway is active here.
Class: Genetic Information Processing > Folding, sorting and degradation

## Genes
COB47_1150: enolase [K01689; EC 4.2.1.11]
COB47_1468: polyribonucleotide nucleotidyltransferase [K00962; EC 2.7.7.8]
COB47_1885: ribonuclease R [K12573; EC 3.1.13.1]
COB47_1462: transcription termination factor Rho [K03628]
COB47_1525: metal dependent phosphohydrolase [K18682; EC 3.1.-.-]
COB47_0583: RNA-metabolising metallo-beta-lactamase [K12574; EC 3.1.-.-]
COB47_1292: 6-phosphofructokinase [K00850; EC 2.7.1.11]
COB47_1003: chaperone protein DnaK [K04043]
COB47_1918: chaperonin GroEL [K04077; EC 5.6.1.7]
COB47_1057: RNA chaperone Hfq [K03666]
